# Purine metabolism - Herbiconiux salviae
KEGG pathway hea00230
Organism: Herbiconiux salviae (Prokaryotes > Bacteria > Actinomycetota > Herbiconiux)
Projected from a reference pathway through KEGG orthologs, so not all of it need apply to this organism.
Class: Metabolism > Nucleotide metabolism

[De novo purine biosynthesis, PRPP + glutamine => IMP (module M00048, complete in this genome)]
Step 1: 5-Phospho-alpha-D-ribose 1-diphosphate + L-Glutamine => 5-Phosphoribosylamine. 5-Phosphoribosylamine + Diphosphate + L-Glutamate <=> L-Glutamine + 5-Phospho-alpha-D-ribose 1-diphosphate + H2O (R01072, EC 2.4.2.14). Catalysed by amidophosphoribosyltransferase: purF (HL652_15655).
Step 2: 5-Phosphoribosylamine => 5'-Phosphoribosylglycinamide. ATP + 5-Phosphoribosylamine + Glycine <=> ADP + Orthophosphate + 5'-Phosphoribosylglycinamide (R04144, EC 6.3.4.13). Catalysed by phosphoribosylamine---glycine ligase: purD (HL652_15505).
Step 3: 5'-Phosphoribosylglycinamide => 5'-Phosphoribosyl-N-formylglycinamide. 10-Formyltetrahydrofolate + 5'-Phosphoribosylglycinamide <=> Tetrahydrofolate + 5'-Phosphoribosyl-N-formylglycinamide (R04325, EC 2.1.2.2). Catalysed by phosphoribosylglycinamide formyltransferase 1: HL652_01575.
Step 4: 5'-Phosphoribosyl-N-formylglycinamide => 2-(Formamido)-N1-(5'-phosphoribosyl)acetamidine. ATP + 5'-Phosphoribosyl-N-formylglycinamide + L-Glutamine + H2O <=> ADP + Orthophosphate + 2-(Formamido)-N1-(5'-phosphoribosyl)acetamidine + L-Glutamate (R04463, EC 6.3.5.3). Catalysed by phosphoribosylformylglycinamidine synthase subunit PurS: purS (HL652_15985); phosphoribosylformylglycinamidine synthase subunit PurQ / glutaminase: purQ (HL652_15990); phosphoribosylformylglycinamidine synthase subunit PurL: purL (HL652_16205).
Step 5: 2-(Formamido)-N1-(5'-phosphoribosyl)acetamidine => Aminoimidazole ribotide. ATP + 2-(Formamido)-N1-(5'-phosphoribosyl)acetamidine <=> ADP + Orthophosphate + Aminoimidazole ribotide (R04208, EC 6.3.3.1). Catalysed by phosphoribosylformylglycinamidine cyclo-ligase: HL652_15615.
Step 6: Aminoimidazole ribotide => 5-Carboxyamino-1-(5-phospho-D-ribosyl)imidazole. ATP + Aminoimidazole ribotide + HCO3- <=> ADP + Orthophosphate + 5-Carboxyamino-1-(5-phospho-D-ribosyl)imidazole (R07404, EC 6.3.4.18). Catalysed by 5-(carboxyamino)imidazole ribonucleotide synthase: HL652_12990.
Step 7: 5-Carboxyamino-1-(5-phospho-D-ribosyl)imidazole <=> 1-(5-Phospho-D-ribosyl)-5-amino-4-imidazolecarboxylate (R07405, EC 5.4.99.18). Catalysed by 5-(carboxyamino)imidazole ribonucleotide mutase: purE (HL652_12980).
Step 8: 1-(5-Phospho-D-ribosyl)-5-amino-4-imidazolecarboxylate <=> 1-(5'-Phosphoribosyl)-5-amino-4-(N-succinocarboxamide)-imidazole. ATP + 1-(5-Phospho-D-ribosyl)-5-amino-4-imidazolecarboxylate + L-Aspartate <=> ADP + Orthophosphate + 1-(5'-Phosphoribosyl)-5-amino-4-(N-succinocarboxamide)-imidazole (R04591, EC 6.3.2.6). Catalysed by phosphoribosylaminoimidazole-succinocarboxamide synthase: HL652_15510.
Step 9: 1-(5'-Phosphoribosyl)-5-amino-4-(N-succinocarboxamide)-imidazole <=> 1-(5'-Phosphoribosyl)-5-amino-4-imidazolecarboxamide. 1-(5'-Phosphoribosyl)-5-amino-4-(N-succinocarboxamide)-imidazole <=> Fumarate + 1-(5'-Phosphoribosyl)-5-amino-4-imidazolecarboxamide (R04559, EC 4.3.2.2). Catalysed by adenylosuccinate lyase: purB (HL652_18715).
Step 10: 1-(5'-Phosphoribosyl)-5-amino-4-imidazolecarboxamide => 1-(5'-Phosphoribosyl)-5-formamido-4-imidazolecarboxamide. 10-Formyltetrahydrofolate + 1-(5'-Phosphoribosyl)-5-amino-4-imidazolecarboxamide <=> Tetrahydrofolate + 1-(5'-Phosphoribosyl)-5-formamido-4-imidazolecarboxamide (R04560, EC 2.1.2.3). Catalysed by phosphoribosylaminoimidazolecarboxamide formyltransferase / IMP cyclohydrolase: purH (HL652_01580).
Step 11: 1-(5'-Phosphoribosyl)-5-formamido-4-imidazolecarboxamide <=> IMP. IMP + H2O <=> 1-(5'-Phosphoribosyl)-5-formamido-4-imidazolecarboxamide (R01127, EC 3.5.4.10). Catalysed by phosphoribosylaminoimidazolecarboxamide formyltransferase / IMP cyclohydrolase: purH.

[Guanine ribonucleotide biosynthesis, IMP => GDP,GTP (module M00050, complete in this genome)]
Step 1: IMP => Xanthosine 5'-phosphate. IMP + NAD+ + H2O <=> Xanthosine 5'-phosphate + NADH + H+ (R01130, EC 1.1.1.205). Catalysed by IMP dehydrogenase: guaB (HL652_01475), HL652_01495.
Step 2: Xanthosine 5'-phosphate => GMP. ATP + Xanthosine 5'-phosphate + Ammonia <=> AMP + Diphosphate + GMP (R01230, EC 6.3.5.2). Catalysed by GMP synthase (glutamine-hydrolysing): HL652_00050, guaA (HL652_01525). Alternatively: ATP + Xanthosine 5'-phosphate + L-Glutamine + H2O <=> AMP + Diphosphate + GMP + L-Glutamate (R01231, EC 6.3.5.2). Catalysed by GMP synthase (glutamine-hydrolysing): HL652_00050, guaA.
Step 3: GMP <=> GDP. ATP + GMP <=> ADP + GDP (R00332, EC 2.7.4.8). Catalysed by guanylate kinase: gmk (HL652_08130).
Step 4: GDP <=> GTP. ATP + GDP <=> ADP + GTP (R00330, EC 2.7.4.6). Catalysed by nucleoside-diphosphate kinase: ndk (HL652_06370).

[Adenine ribonucleotide biosynthesis, IMP => ADP,ATP (module M00049, complete in this genome)]
Step 1: IMP => N6-(1,2-Dicarboxyethyl)-AMP. GTP + IMP + L-Aspartate <=> GDP + Orthophosphate + N6-(1,2-Dicarboxyethyl)-AMP (R01135, EC 6.3.4.4). Catalysed by adenylosuccinate synthase: HL652_16245.
Step 2: N6-(1,2-Dicarboxyethyl)-AMP => AMP. N6-(1,2-Dicarboxyethyl)-AMP <=> Fumarate + AMP (R01083, EC 4.3.2.2). Catalysed by adenylosuccinate lyase: purB.
Step 3: AMP <=> ADP. ATP + AMP <=> 2 ADP (R00127, EC 2.7.4.3). Catalysed by adenylate kinase: HL652_01270.
Step 4: ADP <=> ATP. ATP + NDP <=> ADP + Nucleoside triphosphate (R00331, EC 2.7.4.6). Catalysed by nucleoside-diphosphate kinase: ndk.

[Deoxyribonucleotide biosynthesis, ADP/GDP/CDP/UDP => dATP/dGTP/dCTP/dUTP (module M00053, complete in this genome)]
Step 1: ADP => dADP. dADP + Thioredoxin disulfide + H2O <=> Thioredoxin + ADP (R02017, EC 1.17.4.1). Catalysed by ribonucleoside-diphosphate reductase alpha chain: nrdE (HL652_14250); ribonucleoside-diphosphate reductase beta chain: nrdF (HL652_14245).
Step 2: dADP <=> dATP. ATP + dADP <=> ADP + dATP (R01137, EC 2.7.4.6). Catalysed by nucleoside-diphosphate kinase: ndk.
Step 3: New starting compound: GDP => dGDP. dGDP + Thioredoxin disulfide + H2O <=> GDP + Thioredoxin (R02019, EC 1.17.4.1). Catalysed by ribonucleoside-diphosphate reductase alpha chain: nrdE; ribonucleoside-diphosphate reductase beta chain: nrdF.
Step 4: dGDP <=> dGTP. ATP + dGDP <=> ADP + dGTP (R01857, EC 2.7.4.6). Catalysed by nucleoside-diphosphate kinase: ndk.
Step 5: New starting compound: CDP => dCDP. dCDP + Thioredoxin disulfide + H2O <=> Thioredoxin + CDP (R02024, EC 1.17.4.1). Catalysed by ribonucleoside-diphosphate reductase alpha chain: nrdE; ribonucleoside-diphosphate reductase beta chain: nrdF.
Step 6: dCDP => dCTP. ATP + dCDP <=> ADP + dCTP (R02326, EC 2.7.4.6). Catalysed by nucleoside-diphosphate kinase: ndk.
Step 7: New starting compound: UDP => dUDP. dUDP + Thioredoxin disulfide + H2O <=> Thioredoxin + UDP (R02018, EC 1.17.4.1). Catalysed by ribonucleoside-diphosphate reductase alpha chain: nrdE; ribonucleoside-diphosphate reductase beta chain: nrdF.
Step 8: dUDP => dUTP. ATP + dUDP <=> ADP + dUTP (R02331, EC 2.7.4.6). Catalysed by nucleoside-diphosphate kinase: ndk.

[Purine degradation, xanthine => urea (module M00546, partly present)]
Step 1: Xanthine => Urate. Reaction R02103 or R02107. No gene is listed for this step.
Step 2: Urate => 5-Hydroxyisourate. Urate + Oxygen + H2O <=> 5-Hydroxyisourate + Hydrogen peroxide (R02106, EC 1.7.3.3). Catalysed by urate oxidase: pucL (HL652_10655).
Step 3: 5-Hydroxyisourate => 5-Hydroxy-2-oxo-4-ureido-2,5-dihydro-1H-imidazole-5-carboxylate. 5-Hydroxyisourate + H2O <=> 5-Hydroxy-2-oxo-4-ureido-2,5-dihydro-1H-imidazole-5-carboxylate (R06601, EC 3.5.2.17). Catalysed by 5-hydroxyisourate hydrolase: uraH (HL652_10660).
Step 4: 5-Hydroxy-2-oxo-4-ureido-2,5-dihydro-1H-imidazole-5-carboxylate => (S)-Allantoin. 5-Hydroxy-2-oxo-4-ureido-2,5-dihydro-1H-imidazole-5-carboxylate <=> (S)-Allantoin + CO2 (R06604, EC 4.1.1.97). Catalysed by 2-oxo-4-hydroxy-4-carboxy-5-ureidoimidazoline decarboxylase: HL652_10665.
Step 5: (S)-Allantoin <=> Allantoate. (S)-Allantoin + H2O <=> Allantoate (R02425, EC 3.5.2.5). Catalysed by allantoinase: allB (HL652_10650).
Step 6: Allantoate <=> Urea. Reaction R02422. No gene is listed for this step.

[Adenine ribonucleotide degradation, AMP => Urate (module M00958, partly present)]
Step 1: AMP => IMP. Reaction R00181. No gene is listed for this step.
Step 2: IMP => Inosine. IMP + H2O <=> Inosine + Orthophosphate (R01126, EC 3.1.3.5). Catalysed by 5'-nucleotidase: HL652_15970, HL652_15975; 5'-nucleotidase: HL652_17740.
Step 3: From the substrate of step 1: AMP => Adenosine. AMP + H2O <=> Adenosine + Orthophosphate (R00183, EC 3.1.3.5). Catalysed by 5'-nucleotidase: HL652_15970, HL652_15975; 5'-nucleotidase: HL652_17740.
Step 4: Adenosine => Inosine. Adenosine + H2O <=> Inosine + Ammonia (R01560, EC 3.5.4.4). Catalysed by adenosine deaminase: HL652_13135.
Step 5: Inosine <=> Hypoxanthine. Inosine + Orthophosphate <=> Hypoxanthine + alpha-D-Ribose 1-phosphate (R01863, EC 2.4.2.1). Catalysed by purine-nucleoside phosphorylase: HL652_13090.
Step 6: Hypoxanthine => Xanthine. Reaction R01768 or R01769. No gene is listed for this step.
Step 7: Xanthine => Urate. Reaction R02103 or R02107. No gene is listed for this step.

[Guanine ribonucleotide degradation, GMP => Urate (module M00959, partly present)]
Step 1: GMP => Guanosine. GMP + H2O <=> Guanosine + Orthophosphate (R01227, EC 3.1.3.5). Catalysed by 5'-nucleotidase: HL652_15970, HL652_15975; 5'-nucleotidase: HL652_17740.
Step 2: Guanosine <=> Guanine. Guanosine + Orthophosphate <=> Guanine + alpha-D-Ribose 1-phosphate (R02147, EC 2.4.2.1). Catalysed by purine-nucleoside phosphorylase: HL652_13090.
Step 3: Guanine => Xanthine. Guanine + H2O <=> Xanthine + Ammonia (R01676, EC 3.5.4.3). Catalysed by guanine deaminase: guaD (HL652_10810).
Step 4: Xanthine => Urate. Reaction R02103 or R02107. No gene is listed for this step.

[Further reactions]
D-Ribose 5-phosphate => 5-Phospho-alpha-D-ribose 1-diphosphate. ATP + D-Ribose 5-phosphate <=> AMP + 5-Phospho-alpha-D-ribose 1-diphosphate (R01049, EC 2.7.6.1). Catalysed by ribose-phosphate pyrophosphokinase: HL652_03775.
1-(5'-Phosphoribosyl)-5-amino-4-imidazolecarboxamide <=> 5-Amino-4-imidazolecarboxyamide. 1-(5'-Phosphoribosyl)-5-amino-4-imidazolecarboxamide + Diphosphate <=> 5-Amino-4-imidazolecarboxyamide + 5-Phospho-alpha-D-ribose 1-diphosphate (R04378, EC 2.4.2.7). Catalysed by adenine phosphoribosyltransferase: HL652_03745.
Adenine => Hypoxanthine. Adenine + H2O <=> Hypoxanthine + Ammonia (R01244, EC 3.5.4.2). Catalysed by adenine deaminase: HL652_09230.
Hypoxanthine => IMP. IMP + Diphosphate <=> Hypoxanthine + 5-Phospho-alpha-D-ribose 1-diphosphate (R01132, EC 2.4.2.8). Catalysed by hypoxanthine phosphoribosyltransferase: hpt (HL652_00670).
Adenine <=> Deoxyadenosine. Deoxyadenosine + Orthophosphate <=> Adenine + 2-Deoxy-D-ribose 1-phosphate (R02557, EC 2.4.2.1). Catalysed by purine-nucleoside phosphorylase: HL652_13090.
dAMP <=> dADP. ATP + dAMP <=> ADP + dADP (R01547, EC 2.7.4.3). Catalysed by adenylate kinase: HL652_01270.
dAMP <=> Deoxyadenosine. dAMP + H2O <=> Deoxyadenosine + Orthophosphate (R02088, EC 3.1.3.5). Catalysed by 5'-nucleotidase: HL652_15970, HL652_15975; 5'-nucleotidase: HL652_17740.
Deoxyadenosine => Deoxyinosine. Deoxyadenosine + H2O <=> Deoxyinosine + Ammonia (R02556, EC 3.5.4.4). Catalysed by adenosine deaminase: HL652_13135.
Deoxyinosine <=> Hypoxanthine. Deoxyinosine + Orthophosphate <=> Hypoxanthine + 2-Deoxy-D-ribose 1-phosphate (R02748, EC 2.4.2.1). Catalysed by purine-nucleoside phosphorylase: HL652_13090.
AMP <=> Adenine. AMP + Diphosphate <=> Adenine + 5-Phospho-alpha-D-ribose 1-diphosphate (R00190, EC 2.4.2.7). Catalysed by adenine phosphoribosyltransferase: HL652_03745.
Inosine => Hypoxanthine. Inosine + H2O <=> Hypoxanthine + D-Ribose (R01770, EC 3.2.2.2). Catalysed by inosine/uridine nucleosidase: HL652_13155.
Adenosine <=> Adenine. Adenosine + Orthophosphate <=> Adenine + alpha-D-Ribose 1-phosphate (R01561, EC 2.4.2.1). Catalysed by purine-nucleoside phosphorylase: HL652_13090.
Xanthine => Xanthosine 5'-phosphate. Xanthosine 5'-phosphate + Diphosphate <=> Xanthine + 5-Phospho-alpha-D-ribose 1-diphosphate (R02142, EC 2.4.2.8). Catalysed by hypoxanthine phosphoribosyltransferase: hpt.
Xanthosine 5'-phosphate => Xanthosine. Xanthosine 5'-phosphate + H2O <=> Xanthosine + Orthophosphate (R02719, EC 3.1.3.5). Catalysed by 5'-nucleotidase: HL652_15970, HL652_15975; 5'-nucleotidase: HL652_17740.
Xanthosine <=> Xanthine. Xanthosine + Orthophosphate <=> Xanthine + alpha-D-Ribose 1-phosphate (R02297, EC 2.4.2.1). Catalysed by purine-nucleoside phosphorylase: HL652_13090.
Allantoate => (S)-Ureidoglycine. Allantoate + H2O <=> (S)-Ureidoglycine + Ammonia + CO2 (R02423, EC 3.5.3.9). Catalysed by allantoate deiminase: HL652_10685.
Oxamate => Oxalate + Ammonia. Oxamate + H2O <=> Oxalate + Ammonia (R11617, EC 3.5.1.126). Catalysed by oxamate amidohydrolase: HL652_17190.
(S)-Ureidoglycine => Glycine + Oxalureate. (S)-Ureidoglycine + Glyoxylate <=> Glycine + Oxalureate (R10908, EC 2.6.1.112). Catalysed by (S)-ureidoglycine---glyoxylate transaminase: HL652_10690.
ADP => P1,P4-Bis(5'-adenosyl)tetraphosphate. ADP + ATP <=> Orthophosphate + P1,P4-Bis(5'-adenosyl)tetraphosphate (R00126, EC 2.7.7.53). Catalysed by ATP adenylyltransferase: HL652_08300.
3',5'-Cyclic AMP => AMP. 3',5'-Cyclic AMP + H2O <=> AMP (R00191, EC 3.1.4.53). Catalysed by 3',5'-cyclic-AMP phosphodiesterase: HL652_00870, HL652_03915.
GMP => IMP. IMP + Ammonia + NADP+ <=> GMP + NADPH + H+ (R01134, EC 1.7.1.7). Catalysed by GMP reductase: HL652_09375.
Guanine => GMP. GMP + Diphosphate <=> Guanine + 5-Phospho-alpha-D-ribose 1-diphosphate (R01229, EC 2.4.2.8). Catalysed by hypoxanthine phosphoribosyltransferase: hpt.
dGTP => dGMP. dGTP + H2O <=> dGMP + Diphosphate (R01855, EC 3.6.1.-). Catalysed by XTP/dITP diphosphohydrolase: rdgB (HL652_09490).
dGMP <=> Deoxyguanosine. dGMP + H2O <=> Deoxyguanosine + Orthophosphate (R01968, EC 3.1.3.5). Catalysed by 5'-nucleotidase: HL652_15970, HL652_15975; 5'-nucleotidase: HL652_17740.
dGMP <=> dGDP. ATP + dGMP <=> ADP + dGDP (R02090, EC 2.7.4.8). Catalysed by guanylate kinase: gmk.
N6-Succino-2-amino-2'-deoxyadenylate => dZMP. N6-Succino-2-amino-2'-deoxyadenylate <=> dZMP + Fumarate (R12851, EC 4.3.2.2). Catalysed by adenylosuccinate lyase: purB.
dZMP => dZDP. dZMP + ATP <=> dZDP + ADP (R12852, EC 2.7.4.8). Catalysed by guanylate kinase: gmk.
dZDP => dZTP. dZDP + ATP <=> dZTP + ADP (R12853, EC 2.7.4.6). Catalysed by nucleoside-diphosphate kinase: ndk.
Deoxyguanosine <=> Guanine. Deoxyguanosine + Orthophosphate <=> Guanine + 2-Deoxy-D-ribose 1-phosphate (R01969, EC 2.4.2.1). Catalysed by purine-nucleoside phosphorylase: HL652_13090.
dGTP => Deoxyguanosine. dGTP + H2O <=> Deoxyguanosine + Triphosphate (R01856, EC 3.1.5.1). Catalysed by dGTPase: HL652_08730, dgt (HL652_11855).
GTP => Guanosine 3'-diphosphate 5'-triphosphate. ATP + GTP <=> AMP + Guanosine 3'-diphosphate 5'-triphosphate (R00429, EC 2.7.6.5). Catalysed by GTP diphosphokinase / guanosine-3',5'-bis(diphosphate) 3'-diphosphatase: HL652_08260.
Guanosine 3'-diphosphate 5'-triphosphate <=> Guanosine 3',5'-bis(diphosphate). Guanosine 3'-diphosphate 5'-triphosphate + H2O <=> Guanosine 3',5'-bis(diphosphate) + Orthophosphate (R03409, EC 3.6.1.11, 3.6.1.40). Catalysed by exopolyphosphatase / guanosine-5'-triphosphate,3'-diphosphate pyrophosphatase: HL652_14500.
Guanosine 3',5'-bis(diphosphate) <=> GDP. Guanosine 3',5'-bis(diphosphate) + H2O <=> GDP + Diphosphate (R00336, EC 3.1.7.2). Catalysed by GTP diphosphokinase / guanosine-3',5'-bis(diphosphate) 3'-diphosphatase: HL652_08260.
IDP <=> ITP. ATP + IDP <=> ADP + ITP (R00722, EC 2.7.4.6). Catalysed by nucleoside-diphosphate kinase: ndk.
ITP => IMP. ITP + H2O <=> IMP + Diphosphate (R00720, EC 3.6.1.66). Catalysed by XTP/dITP diphosphohydrolase: rdgB.
alpha-D-Ribose 1-phosphate <=> D-Ribose 5-phosphate (R01057, EC 5.4.2.2). Catalysed by phosphoglucomutase: HL652_20495.
XTP => Xanthosine 5'-phosphate. XTP + H2O <=> Xanthosine 5'-phosphate + Diphosphate (R02720, EC 3.6.1.66). Catalysed by XTP/dITP diphosphohydrolase: rdgB.
dIDP <=> dITP. ATP + dIDP <=> ADP + dITP (R03530, EC 2.7.4.6). Catalysed by nucleoside-diphosphate kinase: ndk.
dITP => 2'-Deoxyinosine 5'-phosphate. dITP + H2O <=> 2'-Deoxyinosine 5'-phosphate + Diphosphate (R03531, EC 3.6.1.66). Catalysed by XTP/dITP diphosphohydrolase: rdgB.
Adenylyl sulfate => P1,P4-Bis(5'-adenosyl)tetraphosphate. Adenylyl sulfate + ATP <=> Sulfate + P1,P4-Bis(5'-adenosyl)tetraphosphate (R01618, EC 2.7.7.53). Catalysed by ATP adenylyltransferase: HL652_08300.

[Modules complete in this genome]
De novo purine biosynthesis, PRPP + glutamine => IMP (M00048)
Adenine ribonucleotide biosynthesis, IMP => ADP,ATP (M00049)
Guanine ribonucleotide biosynthesis, IMP => GDP,GTP (M00050)
Deoxyribonucleotide biosynthesis, ADP/GDP/CDP/UDP => dATP/dGTP/dCTP/dUTP (M00053)
PRPP biosynthesis, ribose-5P => PRPP (M00005)
